L-valine biosynthesis in Natrarchaeobaculum sulfurireducens

Class: Amino-acid biosynthesis. Proteins placed by automatic annotation (unreviewed entries).

Sub-pathway: L-valine from pyruvate
Step 1 of 4: acetolactate synthase (EC 2.2.1.6). Genes: AArcMg_0805 (A0A346PMT1)
  2 pyruvate + H(+) = (2S)-2-acetolactate + CO2 [RHEA:25249]
Step 2 of 4: ketol-acid reductoisomerase (NADP(+)) (EC 1.1.1.86); ketol-acid reductoisomerase [NAD(P)(+)] (EC 1.1.1.383); ketol-acid reductoisomerase (NAD(+)) (EC 1.1.1.382). Genes: ilvC (AArcMg_0803, A0A346PMS9)
  (2R)-2,3-dihydroxy-3-methylbutanoate + NADP(+) = (2S)-2-acetolactate + NADPH + H(+) [RHEA:22068]
  (2R,3R)-2,3-dihydroxy-3-methylpentanoate + NADP(+) = (S)-2-ethyl-2-hydroxy-3-oxobutanoate + NADPH + H(+) [RHEA:13493]
  (2R)-2,3-dihydroxy-3-methylbutanoate + NAD(+) = (2S)-2-acetolactate + NADH + H(+) [RHEA:30627]
Step 3 of 4: dihydroxy-acid dehydratase (EC 4.2.1.9). Genes: ilvD (AArcMg_2234, A0A346PE41)
  (2R)-2,3-dihydroxy-3-methylbutanoate = 3-methyl-2-oxobutanoate + H2O [RHEA:24809]
  (2R,3R)-2,3-dihydroxy-3-methylpentanoate = (S)-3-methyl-2-oxopentanoate + H2O [RHEA:27694]
Step 4 of 4: branched-chain-amino-acid transaminase (EC 2.6.1.42). Genes: ilvE (AArcMg_2893, A0A346PTN7)
  L-leucine + 2-oxoglutarate = 4-methyl-2-oxopentanoate + L-glutamate [RHEA:18321]
  L-isoleucine + 2-oxoglutarate = (S)-3-methyl-2-oxopentanoate + L-glutamate [RHEA:24801]
  L-valine + 2-oxoglutarate = 3-methyl-2-oxobutanoate + L-glutamate [RHEA:24813]

Not placed at a step:
Other members. Genes: AArcMg_0804 (A0A346PHN4)
